Anaplerotic Reactions in Brevundimonas abyssalis TAR 001
Subsystem of EMBL GEMs Brevundimonas abyssalis TAR 001, a genome-scale metabolic model of Brevundimonas abyssalis TAR 001. It holds 5 reactions and 6 genes.
The model file names no subsystems; reactions are grouped by the subsystem or pathway that their identifiers have in BiGG, VMH, KEGG or MetaCyc, so a group may be only a fragment of its pathway.

1. Isocitrate lyase, EC 4.1.3.1
   Isocitrate -> Glyoxylate + Succinate  (cytosol)
   Genes: WP_021696736.1

2. Inorganic diphosphatase, EC 3.6.1.1
   H2O + Diphosphate -> H+ + 2 Phosphate  (cytosol)
   Genes: WP_021695999.1 or WP_021698547.1 or WP_045319077.1

3. Inorganic triphosphatase, EC 3.6.1.25
   H2O + Inorganic triphosphate -> H+ + Phosphate + Diphosphate  (cytosol)
   Genes: WP_021695999.1 or WP_021698547.1

4. Phosphoenolpyruvate carboxylase, EC 4.1.1.31
   CO2 + H2O + Phosphoenolpyruvate -> H+ + Oxaloacetate + Phosphate  (cytosol)
   Genes: WP_021697923.1

5. Phosphoenolpyruvate carboxykinase, EC 4.1.1.49
   ATP + Oxaloacetate -> ADP + CO2 + Phosphoenolpyruvate  (cytosol)
   Genes: WP_045318628.1

Genes: WP_021696736.1, WP_021695999.1, WP_021698547.1, WP_045319077.1, WP_021697923.1, WP_045318628.1